One subsystem of AGORA2 Prevotella oralis ATCC 33269, a genome-scale metabolic model of Prevotella oralis ATCC 33269, version 2.01: 4 reactions and 3 genes.
Reactions are grouped by the subsystem they have in other AGORA2 strains.

1. Dimethylallyltranstransferase, EC 2.5.1.1
   Dimethylallyl diphosphate + Isopentenyl diphosphate → Geranyl diphosphate + Diphosphate  (cytoplasm)
   Genes: g.3533.peg.577 and unknown genes

2. Geranyltranstransferase, EC 2.5.1.10
   Geranyl diphosphate + Isopentenyl diphosphate → Farnesyl diphosphate + Diphosphate  (cytoplasm)
   Genes: unknown gene and g.3533.peg.577 and unknown genes

3. Farnesyltranstransferase, EC 2.5.1.29
   Farnesyl diphosphate + Isopentenyl diphosphate → 2-trans,6-trans,10-trans-geranylgeranyl diphosphate(3-) + Diphosphate  (cytoplasm)
   Genes: g.3533.peg.577

4. Farnesyltranstransferase (Trans, Trans, Cis-Geranylgeranyl Diphosphate-Generating), EC 2.5.1.-
   Farnesyl diphosphate + Isopentenyl diphosphate → Diphosphate + trans,trans,cis-Geranylgeranyl diphosphate  (cytoplasm)
   Genes: g.3533.peg.793 or g.3533.peg.372

Subsystem: Cholesterol metabolism